Nucleotide interconversion in Erysipelatoclostridium ramosum ERR2221239
Subsystem of AGORA2 Erysipelatoclostridium ramosum ERR2221239, a genome-scale metabolic model of Erysipelatoclostridium ramosum ERR2221239, version 2.01. It holds 40 reactions and 31 genes.

1. Adenylate Kinase, EC 2.7.4.3
   AMP + ATP <-> 2 ADP  (cytosol)
   Genes: ERR2221239.contigs.RAST.CDS.3154

2. Adenylate Cyclase, EC 4.6.1.1
   ATP -> 3,5-cyclic AMP(1-) + Diphosphate  (cytosol)
   Genes: ERR2221239.contigs.RAST.CDS.1665 or ERR2221239.contigs.RAST.CDS.1665

3. ADPribose Diphosphatase, EC 3.6.1.13
   ADPribose + H2O -> AMP + 2 H+ + alpha-D-Ribose 5-phosphate  (cytosol)
   Genes: ERR2221239.contigs.RAST.CDS.2728 or ERR2221239.contigs.RAST.CDS.2579

4. Adenylosuccinate Synthase, EC 6.3.4.4
   L-aspartate + GTP + IMP -> N6-(1,2-Dicarboxyethyl)-AMP + GDP + 2 H+ + phosphate  (cytosol)
   Genes: ERR2221239.contigs.RAST.CDS.3021

5. 3, 5-Bisphosphate Nucleotidase, EC 3.1.3.7, 3.1.3.97
   H2O + adenosine 3,5-bismonophosphate(4-) -> AMP + phosphate  (cytosol)

6. ATPcytidine 5-Phosphotransferase, EC 2.7.1.213, 2.7.1.48
   ATP + Cytidine -> ADP + CMP + H+  (cytosol)
   Genes: ERR2221239.contigs.RAST.CDS.2743 or ERR2221239.contigs.RAST.CDS.1146

7. cytidine kinase (GTP), EC 2.7.1.213, 2.7.1.48
   Cytidine + GTP -> CMP + GDP + H+  (cytosol)
   Genes: ERR2221239.contigs.RAST.CDS.2743 or ERR2221239.contigs.RAST.CDS.1146

8. ITPcytidine 5-phosphotransferase, EC 2.7.4.14
   Cytidine + ITP(3-) -> CMP + H+ + IDP(3-)  (cytosol)
   Genes: ERR2221239.contigs.RAST.CDS.1568 or ERR2221239.contigs.RAST.CDS.437 or ERR2221239.contigs.RAST.CDS.1025

9. Cytidylate Kinase (CMP), EC 2.7.4.14, 2.7.4.25
   ATP + CMP <-> ADP + CDP  (cytosol)
   Genes: ERR2221239.contigs.RAST.CDS.1568 or ERR2221239.contigs.RAST.CDS.437 or ERR2221239.contigs.RAST.CDS.1025

10. Nucleoside-Diphosphate Kinase (ATP:CDP), EC 2.7.4.6
   ATP + CDP <-> ADP + CTP  (cytosol)

11. ribonucleoside-triphosphate reductase (CTP), EC 1.17.4.2
   CTP + Reduced thioredoxin -> dCTP + H2O + Oxidized thioredoxin  (cytosol)
   Genes: ERR2221239.contigs.RAST.CDS.2179 or ERR2221239.contigs.RAST.CDS.853 or ERR2221239.contigs.RAST.CDS.852 or ERR2221239.contigs.RAST.CDS.519

12. Ribonucleoside-Diphosphate Reductase (CDP), EC 1.17.4.1
   CDP + Reduced thioredoxin -> dCDP + H2O + Oxidized thioredoxin  (cytosol)
   Genes: ERR2221239.contigs.RAST.CDS.2000 or (unknown gene and ERR2221239.contigs.RAST.CDS.2970 and unknown gene) or ERR2221239.contigs.RAST.CDS.1999

13. Cytidylate Kinase (dCMP), EC 2.7.4.13, 2.7.4.14, 2.7.4.25
   ATP + dCMP <-> ADP + dCDP  (cytosol)
   Genes: ERR2221239.contigs.RAST.CDS.1568 or ERR2221239.contigs.RAST.CDS.1025 or ERR2221239.contigs.RAST.CDS.437

14. Deoxyguanylate Kinase (dGMP:ATP), EC 2.7.4.12, 2.7.4.13, 2.7.4.8
   ATP + dGMP <-> ADP + dGDP  (cytosol)
   Genes: ERR2221239.contigs.RAST.CDS.1711

15. Deoxyuridine Kinase (ATP:Deoxyuridine), EC 2.7.1.145, 2.7.1.21
   ATP + Deoxyuridine -> ADP + dUMP + H+  (cytosol)
   Genes: ERR2221239.contigs.RAST.CDS.987

16. Thymidylate Synthase, EC 2.1.1.45
   dUMP + 5,10-Methylenetetrahydrofolate -> 7,8-Dihydrofolate + dTMP  (cytosol)
   Genes: ERR2221239.contigs.RAST.CDS.2069

17. DTMP Kinase, EC 2.7.4.12, 2.7.4.13, 2.7.4.9
   ATP + dTMP -> ADP + dTDP  (cytosol)
   Genes: ERR2221239.contigs.RAST.CDS.2634

18. Nucleoside-Diphosphate Kinase (ATP:dTDP), EC 2.7.4.6
   ATP + dTDP <-> ADP + dTTP  (cytosol)

19. Deoxyuridine Phosphorylase, EC 2.4.2.1, 2.4.2.2, 2.4.2.3, 2.4.2.4
   Deoxyuridine + phosphate <-> 2-Deoxy-D-ribose 1-phosphate + uracil  (cytosol)
   Genes: (ERR2221239.contigs.RAST.CDS.172 or ERR2221239.contigs.RAST.CDS.272) or ERR2221239.contigs.RAST.CDS.2225

20. IMP Dehydrogenase, EC 1.1.1.205
   H2O + IMP + NAD+ -> H+ + NADH + Xanthosine 5-phosphate  (cytosol)
   Genes: ERR2221239.contigs.RAST.CDS.1125

21. GMP Synthase, EC 6.3.5.2
   ATP + L-glutamine + H2O + Xanthosine 5-phosphate -> AMP + L-glutamate + GMP + 2 H+ + Diphosphate  (cytosol)
   Genes: ERR2221239.contigs.RAST.CDS.3022

22. Guanylate Kinase (GMP:ATP), EC 2.7.4.8
   ATP + GMP <-> ADP + GDP  (cytosol)
   Genes: ERR2221239.contigs.RAST.CDS.1711

23. guanylate kinase (GMPdATP), EC 2.7.4.8
   dATP + GMP <-> dADP + GDP  (cytosol)
   Genes: ERR2221239.contigs.RAST.CDS.1711

24. ATP:AMP Phosphotransferase Ec:2.7.4.11
   ATP + dAMP(2-) <-> ADP + dADP  (cytosol)
   Genes: ERR2221239.contigs.RAST.CDS.3154

25. Nucleoside-Diphosphate Kinase (ATP:GDP), EC 2.7.4.6
   ATP + GDP <-> ADP + GTP  (cytosol)

26. Nucleoside-Diphosphate Kinase (ATP:UDP), EC 2.7.4.6
   ATP + UDP <-> ADP + UTP  (cytosol)

27. CTP Synthase (NH3), EC 6.3.4.2
   ATP + Ammonium + UTP -> ADP + CTP + 2 H+ + phosphate  (cytosol)
   Genes: ERR2221239.contigs.RAST.CDS.3265

28. UTPcytidine 5-phosphotransferase, EC 2.7.1.48
   Cytidine + UTP -> CMP + H+ + UDP  (cytosol)
   Genes: ERR2221239.contigs.RAST.CDS.2743 or ERR2221239.contigs.RAST.CDS.1146

29. ribonucleoside-triphosphate reductase (UTP), EC 1.17.4.2
   Reduced thioredoxin + UTP -> dUTP + H2O + Oxidized thioredoxin  (cytosol)
   Genes: ERR2221239.contigs.RAST.CDS.852 or ERR2221239.contigs.RAST.CDS.853 or ERR2221239.contigs.RAST.CDS.2179 or ERR2221239.contigs.RAST.CDS.519

30. Purine-Nucleoside Phosphorylase (Adenosine), EC 2.4.2.1
   Adenosine + phosphate <-> Adenine + alpha-D-Ribose 1-phosphate  (cytosol)
   Genes: ERR2221239.contigs.RAST.CDS.272 or ERR2221239.contigs.RAST.CDS.172

31. Purine-Nucleoside Phosphorylase (Xanthosine), EC 2.4.2.-, 2.4.2.1
   phosphate + xanthosine <-> alpha-D-Ribose 1-phosphate + Xanthine  (cytosol)
   Genes: ERR2221239.contigs.RAST.CDS.272 or ERR2221239.contigs.RAST.CDS.172

32. Ribonucleoside-Diphosphate Reductase (ADP), EC 1.17.4.1
   ADP + Reduced thioredoxin -> dADP + H2O + Oxidized thioredoxin  (cytosol)
   Genes: ERR2221239.contigs.RAST.CDS.2000 or (unknown gene and ERR2221239.contigs.RAST.CDS.2970 and unknown gene) or ERR2221239.contigs.RAST.CDS.1999

33. Ribonucleoside-Diphosphate Reductase (GDP), EC 1.17.4.1
   GDP + Reduced thioredoxin -> dGDP + H2O + Oxidized thioredoxin  (cytosol)
   Genes: ERR2221239.contigs.RAST.CDS.2000 or (unknown gene and ERR2221239.contigs.RAST.CDS.2970 and unknown gene) or ERR2221239.contigs.RAST.CDS.1999

34. Ribonucleoside-Diphosphate Reductase (UDP), EC 1.17.4.1
   Reduced thioredoxin + UDP -> dUDP + H2O + Oxidized thioredoxin  (cytosol)
   Genes: ERR2221239.contigs.RAST.CDS.2000 or (unknown gene and ERR2221239.contigs.RAST.CDS.2970 and unknown gene) or ERR2221239.contigs.RAST.CDS.1999

35. ribonucleoside-triphosphate reductase (ATP), EC 1.17.4.2
   ATP + Reduced thioredoxin -> dATP + H2O + Oxidized thioredoxin  (cytosol)
   Genes: ERR2221239.contigs.RAST.CDS.519 or ERR2221239.contigs.RAST.CDS.852 or ERR2221239.contigs.RAST.CDS.2179 or ERR2221239.contigs.RAST.CDS.853

36. ribonucleoside-triphosphate reductase (GTP), EC 1.17.4.2
   GTP + Reduced thioredoxin -> dGTP + H2O + Oxidized thioredoxin  (cytosol)
   Genes: ERR2221239.contigs.RAST.CDS.519 or ERR2221239.contigs.RAST.CDS.852 or ERR2221239.contigs.RAST.CDS.2179 or ERR2221239.contigs.RAST.CDS.853

37. Nucleoside triphosphate tripolyhydrolase, EC 3.1.5.1
   dGTP + H2O -> Deoxyguanosine + triphosphate(5-)  (cytosol)
   Genes: ERR2221239.contigs.RAST.CDS.115 or ERR2221239.contigs.RAST.CDS.270 or ERR2221239.contigs.RAST.CDS.2330 or ERR2221239.contigs.RAST.CDS.2537

38. adenylate kinase (Inorganic triphosphate), EC 2.7.4.3
   AMP + triphosphate(5-) <-> ADP + Diphosphate  (cytosol)
   Genes: ERR2221239.contigs.RAST.CDS.3154

39. Thymidine Kinase (ATP:Thymidine), EC 2.7.1.145, 2.7.1.21
   ATP + Thymidine -> ADP + dTMP + H+  (cytosol)
   Genes: ERR2221239.contigs.RAST.CDS.987

40. UMP Kinase, EC 2.7.4.14, 2.7.4.22, 2.7.4.4
   ATP + UMP <-> ADP + UDP  (cytosol)